Organism: Streptomyces himastatinicus ATCC 53653. Proteins placed by automatic annotation (unreviewed entries).

Sub-pathway: (S)-tetrahydrodipicolinate from L-aspartate
Step 1 of 4: aspartate kinase (EC 2.7.2.4). Genes: SSOG_04619 (D9WAA9)
  L-aspartate + ATP = 4-phospho-L-aspartate + ADP [RHEA:23776]
Step 2 of 4: aspartate-semialdehyde dehydrogenase (EC 1.2.1.11). Genes: asd (SSOG_04620, D9WAB0), asd (SSOG_05821, D9WRI7)
  L-aspartate 4-semialdehyde + phosphate + NADP(+) = 4-phospho-L-aspartate + NADPH + H(+) [RHEA:24284]
Step 3 of 4: 4-hydroxy-tetrahydrodipicolinate synthase (EC 4.3.3.7). Genes: dapA (SSOG_00156, D9W688), dapA (SSOG_02531, D9WA03), dapA (SSOG_06741, D9WBX9)
  L-aspartate 4-semialdehyde + pyruvate = (2S,4S)-4-hydroxy-2,3,4,5-tetrahydrodipicolinate + H2O + H(+) [RHEA:34171]
Step 4 of 4: 4-hydroxy-tetrahydrodipicolinate reductase (EC 1.17.1.8). Genes: dapB (SSOG_02536, D9WA08)
  (S)-2,3,4,5-tetrahydrodipicolinate + NAD(+) + H2O = (2S,4S)-4-hydroxy-2,3,4,5-tetrahydrodipicolinate + NADH + H(+) [RHEA:35323]
  (S)-2,3,4,5-tetrahydrodipicolinate + NADP(+) + H2O = (2S,4S)-4-hydroxy-2,3,4,5-tetrahydrodipicolinate + NADPH + H(+) [RHEA:35331]

Sub-pathway: LL-2,6-diaminopimelate from (S)-tetrahydrodipicolinate (succinylase route)
Step 1 of 3: 2,3,4,5-tetrahydropyridine-2,6-dicarboxylate N-succinyltransferase (EC 2.3.1.117). Genes: dapD (SSOG_06740, D9WBX8)
  (S)-2,3,4,5-tetrahydrodipicolinate + succinyl-CoA + H2O = (S)-2-succinylamino-6-oxoheptanedioate + CoA [RHEA:17325]

Sub-pathway: DL-2,6-diaminopimelate from LL-2,6-diaminopimelate
Step 1 of 1: diaminopimelate epimerase (EC 5.1.1.7). Genes: dapF (SSOG_02488, D9W9W0)
  (2S,6S)-2,6-diaminopimelate = meso-2,6-diaminopimelate [RHEA:15393]

Sub-pathway: L-lysine from DL-2,6-diaminopimelate
Step 1 of 1: diaminopimelate decarboxylase (EC 4.1.1.20). Genes: lysA (SSOG_02960, D9WG30)
  meso-2,6-diaminopimelate + H(+) = L-lysine + CO2 [RHEA:15101]

Pathway: L-lysine biosynthesis via DAP pathway (amino-acid biosynthesis) in Streptomyces himastatinicus ATCC 53653.
